Carbohydrate-active enzymes of one genome, by CAZy family (locus or protein name [GenBank protein]).
Glycoside Hydrolases (GH) in 15 proteins; GlycosylTransferases (GT) in 39 proteins; Carbohydrate Esterases (CE) in 3 proteins; Carbohydrate-Binding Modules (CBM) in 5 proteins

GH3
  FYB65_13125 (NagZ) [QGA95964.1]
GH23
  FYB65_01045 [QGA93831.1]
  FYB65_05890 [QGA94697.1]
GH23+CBM50+CBM50
  FYB65_19560 [QGA97115.1]
GH31
  FYB65_18960 [QGA97011.1]
GH73
  FYB65_14510 (FlgJ) [QGA96202.1]
GH77
  FYB65_07330 (MalQ) [QGA94950.1]
GH102
  FYB65_21130 [QGA97405.1]
GH103
  FYB65_16170 [QGA96490.1]
  FYB65_15875 (MltB) [QGA96439.1]
GHnc
  FYB65_09895 [QGA95385.1]
  FYB65_20580 [QGA97305.1]
  FYB65_14185 (MltG) [QGA96144.1]
GT1
  FYB65_02465 [QGA94094.1]
GT2
  FYB65_13420 [QGA96012.1]
  FYB65_06995 [QGA94890.1]
  FYB65_18290 [QGA96889.1]
  FYB65_19495 [QGA97103.1]
  FYB65_10300 (PgaC) [QGA95454.1]
GT4
  FYB65_01005 [QGA93824.1]
  FYB65_04060 [QGA94375.1]
  FYB65_13415 [QGA96011.1]
  FYB65_04065 [QGA94376.1]
  FYB65_13430 [QGA96014.1]
  FYB65_21500 [QGA97472.1]
  FYB65_00785 [QGA93783.1]
  FYB65_04055 [QGA94374.1]
  FYB65_07015 [QGA94894.1]
  FYB65_01110 [QGA93844.1]
  FYB65_00750 [QGA97664.1]
  FYB65_00465 [QGA93723.1]
  FYB65_00705 [QGA93769.1]
  FYB65_04045 [QGA94372.1]
  FYB65_13400 [QGA96008.1]
  FYB65_00770 [QGA93780.1]
GT5
  FYB65_07370 (GlgA) [QGA94952.1]
GT9
  FYB65_13385 [QGA96005.1]
  FYB65_00810 (WaaC) [QGA93788.1]
GT19
  FYB65_14275 (LpxB) [QGA96159.1]
GT28
  FYB65_19090 (MurG) [QGA97036.1]
GT30
  FYB65_00815 [QGA93789.1]
GT51
  FYB65_13815 [QGA96083.1]
  FYB65_20010 (MtgA) [QGA97198.1]
  FYB65_08960 (PbpC) [QGA97734.1]
  FYB65_00380 [QGA93707.1]
GT104
  FYB65_09915 (EarP) [QGA95389.1]
GT119
  FYB65_19095 (FtsW) [QGA97037.1]
  FYB65_20645 (RodA) [QGA97317.1]
GT121
  FYB65_17670 [QGA96772.1]
GTnc
  FYB65_17675 [QGA96773.1]
  FYB65_00745 [QGA93776.1]
  FYB65_00680 [QGA93764.1]
CE4
  FYB65_03515 [QGA94278.1]
CE4+GH153
  FYB65_10295 (PgaB) [QGA95453.1]
CE11
  FYB65_19060 [QGA97030.1]
CBM48+GH13
  FYB65_07355 (GlgB) [QGA94951.1]
CBM50
  FYB65_06565 [QGA94818.1]
  FYB65_00115 [QGA93656.1]
  FYB65_02575 (LysM) [QGA94111.1]

This is Bordetella parapertussis J835.